Organism: Arabidopsis thaliana
Source: MapMan bin assignment (PLAZA 5.0)

Subgroup 1 (2):
UAP56a, UAP56b

Subgroup 2 (2):
AT3G09620, AT1G20920

Subgroup 3 (1):
AT2G33730

Subgroup 4 (3):
- AT2G42270 (U5 small nuclear ribonucleoprotein helicase)
- AT5G61140 (U5 small nuclear ribonucleoprotein helicase)
- emb1507 (U5 small nuclear ribonucleoprotein helicase)

Subgroup 5 (3):
AT4G16680 ESP3 MEE29

Subgroup 6 (1):
- EMB3011 (RNA helicase family protein)

Subgroup 7 (1):
AT1G26370

MapMan bin: RNA processing > pre-mRNA splicing > spliceosome assembly and disassembly > RNA helicase activities
Identifier: 16.2.7.1
Parent bin: RNA processing > pre-mRNA splicing > spliceosome assembly and disassembly
Child terms with annotated genes: RNA processing > pre-mRNA splicing > spliceosome assembly and disassembly > RNA helicase activities > RNA helicase (Sub2) (2); RNA processing > pre-mRNA splicing > spliceosome assembly and disassembly > RNA helicase activities > RNA helicase (Prp5) (2); RNA processing > pre-mRNA splicing > spliceosome assembly and disassembly > RNA helicase activities > RNA helicase (Prp28) (1); RNA processing > pre-mRNA splicing > spliceosome assembly and disassembly > RNA helicase activities > RNA helicase (Brr2) (3); RNA processing > pre-mRNA splicing > spliceosome assembly and disassembly > RNA helicase activities > RNA helicase (Prp2) (3); RNA processing > pre-mRNA splicing > spliceosome assembly and disassembly > RNA helicase activities > RNA helicase (Prp16) (1); RNA processing > pre-mRNA splicing > spliceosome assembly and disassembly > RNA helicase activities > RNA helicase (Prp22) (1)
